Organism: Mus musculus (translated from human by orthology)

Regulation collected from pathway and interaction resources:
Foxp3 (Forkhead box protein P3) regulates transcription of [this gene product] [HTRIdb; PMID 20554955]

Target: Neurl3
Identifier: Q8CJC5
Protein name: E3 ubiquitin-protein ligase NEURL3